Protoheme biosynthesis in Schistosoma margrebowiei

Class: Porphyrin-containing compound metabolism. Proteins placed by automatic annotation (unreviewed entries).

Sub-pathway: protoheme from protoporphyrin-IX
Step 1 of 1: protoporphyrin ferrochelatase (EC 4.98.1.1). Genes: SMRZ_LOCUS19267 (A0A183MT92)
  heme b + 2 H(+) = protoporphyrin IX + Fe(2+) [RHEA:22584]
